Histidine metabolism - Acinetobacter guillouiae
KEGG pathway agu00340
Organism: Acinetobacter guillouiae (Prokaryotes > Bacteria > other Gammaproteobacteria > Acinetobacter)
The steps and any description are KEGG's general ones. This genome's genes are matched to them by orthology.
Class: Metabolism > Amino acid metabolism

Histidine biosynthesis, PRPP => histidine (module M00026, complete in this genome)
Step 1: 5-Phospho-alpha-D-ribose 1-diphosphate <=> 1-(5-Phospho-D-ribosyl)-ATP. 1-(5-Phospho-D-ribosyl)-ATP + Diphosphate <=> ATP + 5-Phospho-alpha-D-ribose 1-diphosphate (R01071, EC 2.4.2.17). Catalysed by ATP phosphoribosyltransferase: hisG (AS4_35740); ATP phosphoribosyltransferase regulatory subunit: hisZ (AS4_18160).
Step 2: 1-(5-Phospho-D-ribosyl)-ATP => Phosphoribosyl-AMP. 1-(5-Phospho-D-ribosyl)-ATP + H2O <=> Phosphoribosyl-AMP + Diphosphate (R04035, EC 3.6.1.31). Catalysed by phosphoribosyl-AMP cyclohydrolase / phosphoribosyl-ATP pyrophosphohydrolase: hisIE (AS4_40170).
Step 3: Phosphoribosyl-AMP => 5-(5-Phospho-D-ribosylaminoformimino)-1-(5-phosphoribosyl)-imidazole-4-carboxamide. Phosphoribosyl-AMP + H2O <=> 5-(5-Phospho-D-ribosylaminoformimino)-1-(5-phosphoribosyl)-imidazole-4-carboxamide (R04037, EC 3.5.4.19). Catalysed by phosphoribosyl-AMP cyclohydrolase / phosphoribosyl-ATP pyrophosphohydrolase: hisIE.
Step 4: 5-(5-Phospho-D-ribosylaminoformimino)-1-(5-phosphoribosyl)-imidazole-4-carboxamide <=> N-(5'-Phospho-D-1'-ribulosylformimino)-5-amino-1-(5''-phospho-D-ribosyl)-4-imidazolecarboxamide (R04640, EC 5.3.1.16). Catalysed by phosphoribosylformimino-5-aminoimidazole carboxamide ribotide isomerase: hisA (AS4_40870).
Step 5: N-(5'-Phospho-D-1'-ribulosylformimino)-5-amino-1-(5''-phospho-D-ribosyl)-4-imidazolecarboxamide => D-erythro-1-(Imidazol-4-yl)glycerol 3-phosphate. N-(5'-Phospho-D-1'-ribulosylformimino)-5-amino-1-(5''-phospho-D-ribosyl)-4-imidazolecarboxamide + L-Glutamine <=> D-erythro-1-(Imidazol-4-yl)glycerol 3-phosphate + 1-(5'-Phosphoribosyl)-5-amino-4-imidazolecarboxamide + L-Glutamate (R04558, EC 4.3.2.10). Catalysed by imidazole glycerol-phosphate synthase subunit HisF: hisF (AS4_40930); imidazole glycerol-phosphate synthase subunit HisH: hisH (AS4_40830).
Step 6: D-erythro-1-(Imidazol-4-yl)glycerol 3-phosphate => 3-(Imidazol-4-yl)-2-oxopropyl phosphate. D-erythro-1-(Imidazol-4-yl)glycerol 3-phosphate <=> 3-(Imidazol-4-yl)-2-oxopropyl phosphate + H2O (R03457, EC 4.2.1.19). Catalysed by imidazoleglycerol-phosphate dehydratase: hisB (AS4_40820).
Step 7: 3-(Imidazol-4-yl)-2-oxopropyl phosphate <=> L-Histidinol phosphate. L-Histidinol phosphate + 2-Oxoglutarate <=> 3-(Imidazol-4-yl)-2-oxopropyl phosphate + L-Glutamate (R03243, EC 2.6.1.9). Catalysed by histidinol-phosphate aminotransferase: hisC (AS4_35710).
Step 8: L-Histidinol phosphate => L-Histidinol. L-Histidinol phosphate + H2O <=> L-Histidinol + Orthophosphate (R03013, EC 3.1.3.15). Catalysed by histidinol-phosphatase: AS4_04400.
Step 9: L-Histidinol => L-Histidinal. L-Histidinol + NAD+ <=> L-Histidinal + NADH + H+ (R03012, EC 1.1.1.23). Catalysed by histidinol dehydrogenase: hisD (AS4_35720).
Step 10: L-Histidinal => L-Histidine. L-Histidinal + H2O + NAD+ <=> L-Histidine + NADH + H+ (R01163, EC 1.1.1.23). Catalysed by histidinol dehydrogenase: hisD.

Histidine degradation, histidine => N-formiminoglutamate => glutamate (module M00045, complete in this genome)
Step 1: L-Histidine => Urocanate. L-Histidine <=> Urocanate + Ammonia (R01168, EC 4.3.1.3). Catalysed by histidine ammonia-lyase: hutH (AS4_13770).
Step 2: Urocanate => 4-Imidazolone-5-propanoate. 4-Imidazolone-5-propanoate <=> Urocanate + H2O (R02914, EC 4.2.1.49). Catalysed by urocanate hydratase: hutU (AS4_13760).
Step 3: 4-Imidazolone-5-propanoate => N-Formimino-L-glutamate. 4-Imidazolone-5-propanoate + H2O <=> N-Formimino-L-glutamate (R02288, EC 3.5.2.7). Catalysed by imidazolonepropionase: hutI (AS4_13790).
Step 4: N-Formimino-L-glutamate => N-Formyl-L-glutamate. Reaction R02286. No gene is listed for this step.
Step 5: N-Formyl-L-glutamate => L-Glutamate. Reaction R00525. No gene is listed for this step.
* Alternative to steps 4-5: N-Formimino-L-glutamate => L-Glutamate. N-Formimino-L-glutamate + H2O <=> L-Glutamate + Formamide (R02285, EC 3.5.3.8). Catalysed by formiminoglutamase: hutG (AS4_13800).

Further reactions
* L-Glutamate + L-Cysteine => gamma-L-Glutamyl-L-cysteine. ATP + L-Glutamate + L-Cysteine <=> ADP + Orthophosphate + gamma-L-Glutamyl-L-cysteine (R00894, EC 6.3.2.2). Catalysed by glutamate---cysteine ligase: gshA (AS4_01310).
* Imidazole-4-acetaldehyde => Imidazole-4-acetate. Imidazole-4-acetaldehyde + NAD+ + H2O <=> Imidazole-4-acetate + NADH + H+ (R04065, EC 1.2.1.3). Catalysed by aldehyde dehydrogenase (NAD+): AS4_21680, pcd (AS4_29610).

Modules complete in this genome
* Histidine biosynthesis, PRPP => histidine (M00026)
* Histidine degradation, histidine => N-formiminoglutamate => glutamate (M00045)
